Organism: Flavobacterium aurantiibacter. Proteins placed by automatic annotation (unreviewed entries).

Sub-pathway: L-isoleucine from 2-oxobutanoate
Step 4 of 4: branched-chain-amino-acid transaminase (EC 2.6.1.42). Genes: CHX27_05175 (A0A255ZZ36)
  L-isoleucine + 2-oxoglutarate = (S)-3-methyl-2-oxopentanoate + L-glutamate [RHEA:24801]
  L-leucine + 2-oxoglutarate = 4-methyl-2-oxopentanoate + L-glutamate [RHEA:18321]
  L-valine + 2-oxoglutarate = 3-methyl-2-oxobutanoate + L-glutamate [RHEA:24813]

Pathway: L-isoleucine biosynthesis (amino-acid biosynthesis) in Flavobacterium aurantiibacter.
